Lysine biosynthesis - Eubacterium maltosivorans
KEGG pathway emt00300
Organism: Eubacterium maltosivorans (Prokaryotes > Bacteria > Clostridia > Eubacterium)
Derived from the reference map by orthology, which does not show that the pathway is active here.
Class: Metabolism > Amino acid metabolism

Lysine biosynthesis, succinyl-DAP pathway, aspartate => lysine (module M00016, complete in this genome):
(1) L-Aspartate => 4-Phospho-L-aspartate. ATP + L-Aspartate <=> ADP + 4-Phospho-L-aspartate (R00480, EC 2.7.2.4). Catalysed by aspartate kinase: CPZ25_007905, CPZ25_020400.
(2) 4-Phospho-L-aspartate => L-Aspartate 4-semialdehyde. L-Aspartate 4-semialdehyde + Orthophosphate + NADP+ <=> 4-Phospho-L-aspartate + NADPH + H+ (R02291, EC 1.2.1.11). Catalysed by aspartate-semialdehyde dehydrogenase: CPZ25_020420.
(3) L-Aspartate 4-semialdehyde => (2S,4S)-4-Hydroxy-2,3,4,5-tetrahydrodipicolinate. L-Aspartate 4-semialdehyde + Pyruvate <=> (2S,4S)-4-Hydroxy-2,3,4,5-tetrahydrodipicolinate + H2O (R10147, EC 4.3.3.7). Catalysed by 4-hydroxy-tetrahydrodipicolinate synthase: CPZ25_020415, CPZ25_015370, CPZ25_002260.
(4) (2S,4S)-4-Hydroxy-2,3,4,5-tetrahydrodipicolinate => 2,3,4,5-Tetrahydrodipicolinate. 2,3,4,5-Tetrahydrodipicolinate + NAD+ + H2O <=> (2S,4S)-4-Hydroxy-2,3,4,5-tetrahydrodipicolinate + NADH + H+ (R04198, EC 1.17.1.8). Catalysed by 4-hydroxy-tetrahydrodipicolinate reductase: CPZ25_020410. Alternatively: 2,3,4,5-Tetrahydrodipicolinate + NADP+ + H2O <=> (2S,4S)-4-Hydroxy-2,3,4,5-tetrahydrodipicolinate + NADPH + H+ (R04199, EC 1.17.1.8). Catalysed by 4-hydroxy-tetrahydrodipicolinate reductase: CPZ25_020410.
(5) 2,3,4,5-Tetrahydrodipicolinate => N-Succinyl-2-L-amino-6-oxoheptanedioate. Succinyl-CoA + 2,3,4,5-Tetrahydrodipicolinate + H2O <=> CoA + N-Succinyl-2-L-amino-6-oxoheptanedioate (R04365, EC 2.3.1.117). Catalysed by 2,3,4,5-tetrahydropyridine-2,6-dicarboxylate N-succinyltransferase: dapD (CPZ25_020405).
(6) N-Succinyl-2-L-amino-6-oxoheptanedioate <=> N-Succinyl-LL-2,6-diaminoheptanedioate. N-Succinyl-LL-2,6-diaminoheptanedioate + 2-Oxoglutarate <=> N-Succinyl-2-L-amino-6-oxoheptanedioate + L-Glutamate (R04475, EC 2.6.1.17). Catalysed by acetylornithine/N-succinyldiaminopimelate aminotransferase: CPZ25_003345.
(7) N-Succinyl-LL-2,6-diaminoheptanedioate => LL-2,6-Diaminoheptanedioate. N-Succinyl-LL-2,6-diaminoheptanedioate + H2O <=> Succinate + LL-2,6-Diaminoheptanedioate (R02734, EC 3.5.1.18). Catalysed by succinyl-diaminopimelate desuccinylase: CPZ25_012195, CPZ25_002065.
(8) LL-2,6-Diaminoheptanedioate <=> meso-2,6-Diaminoheptanedioate (R02735, EC 5.1.1.7). Catalysed by diaminopimelate epimerase: CPZ25_006730.
(9) meso-2,6-Diaminoheptanedioate => L-Lysine. meso-2,6-Diaminoheptanedioate <=> L-Lysine + CO2 (R00451, EC 4.1.1.20). Catalysed by diaminopimelate decarboxylase: lysA (CPZ25_004880).

Further reactions:
* meso-2,6-Diaminoheptanedioate => UDP-N-acetylmuramoyl-L-alanyl-gamma-D-glutamyl-meso-2,6-diaminopimelate. ATP + UDP-N-acetylmuramoyl-L-alanyl-D-glutamate + meso-2,6-Diaminoheptanedioate <=> ADP + Orthophosphate + UDP-N-acetylmuramoyl-L-alanyl-gamma-D-glutamyl-meso-2,6-diaminopimelate (R02788, EC 6.3.2.13). Catalysed by UDP-N-acetylmuramoyl-L-alanyl-D-glutamate--2,6-diaminopimelate ligase: CPZ25_015015.
* UDP-N-acetylmuramoyl-L-alanyl-gamma-D-glutamyl-meso-2,6-diaminopimelate => UDP-N-acetylmuramoyl-L-alanyl-D-glutamyl-6-carboxy-L-lysyl-D-alanyl-D-alanine. ATP + UDP-N-acetylmuramoyl-L-alanyl-gamma-D-glutamyl-meso-2,6-diaminopimelate + D-Alanyl-D-alanine <=> ADP + Orthophosphate + UDP-N-acetylmuramoyl-L-alanyl-D-glutamyl-6-carboxy-L-lysyl-D-alanyl-D-alanine (R04617, EC 6.3.2.10). Catalysed by UDP-N-acetylmuramoyl-tripeptide--D-alanyl-D-alanine ligase: CPZ25_004940.
* L-Homoserine <=> L-Aspartate 4-semialdehyde. L-Homoserine + NAD+ <=> L-Aspartate 4-semialdehyde + NADH + H+ (R01773, EC 1.1.1.3). Catalysed by homoserine dehydrogenase: CPZ25_007910.
* L-Homoserine <=> L-Aspartate 4-semialdehyde. L-Homoserine + NADP+ <=> L-Aspartate 4-semialdehyde + NADPH + H+ (R01775, EC 1.1.1.3). Catalysed by homoserine dehydrogenase: CPZ25_007910.

Modules complete in this genome:
* Lysine biosynthesis, succinyl-DAP pathway, aspartate => lysine (M00016)
